Organism: Olea europaea
Source: MapMan bin assignment (PLAZA 5.0)

Genes assigned to this bin (3):
- Oeu016361.2
- Oeu024764.1
- Oeu014517.3

MapMan bin: External stimuli response > carbon dioxide > sensing and signalling > signal transducer kinase (CBC)
Identifier: 26.2.1.4
Parent bin: External stimuli response > carbon dioxide > sensing and signalling
